A KEGG organism pathway
Organism: Streptomyces lincolnensis (Prokaryotes > Bacteria > Actinomycetota > Streptomyces)
Genes are placed on KEGG's reference pathway by orthology. The organism may not use every step.

Reaction sequence 1
Step 1: 3-Phospho-D-glycerate => 3-Phosphonooxypyruvate. 3-Phospho-D-glycerate + NAD+ <=> 3-Phosphonooxypyruvate + NADH + H+ (R01513, EC 1.1.1.95). Catalysed by D-3-phosphoglycerate dehydrogenase / 2-oxoglutarate reductase: SLINC_3048, SLINC_5945, SLINC_7491.
Step 2: 3-Phosphonooxypyruvate => O-Phospho-L-serine. O-Phospho-L-serine + 2-Oxoglutarate <=> 3-Phosphonooxypyruvate + L-Glutamate (R04173, EC 2.6.1.52). Catalysed by phosphoserine aminotransferase: SLINC_3796.
Step 3: O-Phospho-L-serine => L-Serine. O-Phospho-L-serine + H2O <=> L-Serine + Orthophosphate (R00582, EC 3.1.3.3). Catalysed by phosphoserine phosphatase: SLINC_1067, SLINC_2071, SLINC_4233.

Reaction sequence 2
Step 1: 5-Amino-6-(1-D-ribitylamino)uracil => 5-Amino-5-(4-hydroxybenzyl)-6-(D-ribitylimino)-5,6-dihydrouracil. 5-Amino-6-(1-D-ribitylamino)uracil + L-Tyrosine + S-Adenosyl-L-methionine <=> 5-Amino-5-(4-hydroxybenzyl)-6-(D-ribitylimino)-5,6-dihydrouracil + Iminoglycine + L-Methionine + 5'-Deoxyadenosine (R12161, EC 2.5.1.147). Catalysed by FO synthase: SLINC_3698.
Step 2: 5-Amino-5-(4-hydroxybenzyl)-6-(D-ribitylimino)-5,6-dihydrouracil => 7,8-Didemethyl-8-hydroxy-5-deazariboflavin. 5-Amino-5-(4-hydroxybenzyl)-6-(D-ribitylimino)-5,6-dihydrouracil + S-Adenosyl-L-methionine <=> 7,8-Didemethyl-8-hydroxy-5-deazariboflavin + Ammonia + L-Methionine + 5'-Deoxyadenosine (R12162, EC 4.3.1.32). Catalysed by FO synthase: SLINC_3698.
Step 3: New starting compound: (2S)-2-Phospholactate => (2S)-Lactyl-2-diphospho-5'-guanosine. (2S)-2-Phospholactate + GTP <=> (2S)-Lactyl-2-diphospho-5'-guanosine + Diphosphate (R09397, EC 2.7.7.68). Catalysed by 2-phospho-L-lactate/phosphoenolpyruvate guanylyltransferase: SLINC_5998.
Step 4: (2S)-Lactyl-2-diphospho-5'-guanosine + 7,8-Didemethyl-8-hydroxy-5-deazariboflavin => Coenzyme F420-0. 7,8-Didemethyl-8-hydroxy-5-deazariboflavin + (2S)-Lactyl-2-diphospho-5'-guanosine <=> Coenzyme F420-0 + GMP (R09398, EC 2.7.8.28). Catalysed by LPPG:FO 2-phospho-L-lactate transferase: SLINC_3442.
Step 5: Coenzyme F420-0 => Coenzyme F420-1. Coenzyme F420-0 + GTP + L-Glutamate <=> Coenzyme F420-1 + GDP + Orthophosphate (R09399, EC 6.3.2.31). Catalysed by dehydro coenzyme F420 reductase / coenzyme F420-0:L-glutamate ligase / coenzyme F420-1:gamma-L-glutamate ligase: SLINC_3443.
Step 6: Coenzyme F420-1 => Coenzyme F420. Coenzyme F420-1 + GTP + L-Glutamate <=> Coenzyme F420 + GDP + Orthophosphate (R09400, EC 6.3.2.34). Catalysed by dehydro coenzyme F420 reductase / coenzyme F420-0:L-glutamate ligase / coenzyme F420-1:gamma-L-glutamate ligase: SLINC_3443.

Reaction sequence 3 (genes listed for only part of it)
Step 1: D-Ribulose 5-phosphate + Formaldehyde => D-arabino-Hex-3-ulose 6-phosphate. Reaction R05338. No gene is listed for this step.
Step 2: D-arabino-Hex-3-ulose 6-phosphate => D-Fructose 6-phosphate. Reaction R05339. No gene is listed for this step.
Step 3: D-Fructose 6-phosphate => D-Fructose 1,6-bisphosphate. ATP + D-Fructose 6-phosphate <=> ADP + D-Fructose 1,6-bisphosphate (R00756, EC 2.7.1.11). Catalysed by ATP-dependent phosphofructokinase / diphosphate-dependent phosphofructokinase: SLINC_1374, SLINC_2450, SLINC_5817.
Step 4: D-Fructose 1,6-bisphosphate <=> D-Glyceraldehyde 3-phosphate. D-Fructose 1,6-bisphosphate <=> Glycerone phosphate + D-Glyceraldehyde 3-phosphate (R01068, EC 4.1.2.13). Catalysed by fructose-bisphosphate aldolase, class II: SLINC_0975, SLINC_4597.

Further reactions
* Glycine => L-Serine. 5,10-Methylenetetrahydrofolate + Glycine + H2O <=> Tetrahydrofolate + L-Serine (R00945, EC 2.1.2.1). Catalysed by glycine hydroxymethyltransferase: SLINC_5211, SLINC_5755, SLINC_5901, SLINC_8176.
* 2-Phospho-D-glycerate <=> Phosphoenolpyruvate. 2-Phospho-D-glycerate <=> Phosphoenolpyruvate + H2O (R00658, EC 4.2.1.11). Catalysed by enolase 1/2/3: SLINC_3517, SLINC_7486, SLINC_8262.
* Phosphoenolpyruvate => Oxaloacetate. Orthophosphate + Oxaloacetate <=> H2O + Phosphoenolpyruvate + CO2 (R00345, EC 4.1.1.31). Catalysed by phosphoenolpyruvate carboxylase: SLINC_3549.
* Oxaloacetate => (S)-Malate. (S)-Malate + NAD+ <=> Oxaloacetate + NADH + H+ (R00342, EC 1.1.1.37). Catalysed by malate dehydrogenase: SLINC_5195.
* 5,10-Methylenetetrahydromethanopterin => 5-Methyl-5,6,7,8-tetrahydromethanopterin. 5,10-Methylenetetrahydromethanopterin + Reduced coenzyme F420 <=> 5-Methyl-5,6,7,8-tetrahydromethanopterin + Coenzyme F420 (R04464, EC 1.5.98.2). Catalysed by 5,10-methylenetetrahydromethanopterin reductase: SLINC_0648.
* Acetate <=> Acetyl phosphate. ATP + Acetate <=> ADP + Acetyl phosphate (R00315, EC 2.7.2.1). Catalysed by acetate kinase: SLINC_5815.
* Acetyl phosphate <=> Acetyl-CoA. Acetyl-CoA + Orthophosphate <=> CoA + Acetyl phosphate (R00230, EC 2.3.1.8). Catalysed by phosphate acetyltransferase: SLINC_5816.
* Acetate <=> Acetyl-CoA. ATP + Acetate + CoA <=> AMP + Diphosphate + Acetyl-CoA (R00235, EC 6.2.1.1). Catalysed by acetyl-CoA synthetase: SLINC_4682, SLINC_6730.
* (2R)-O-Phospho-3-sulfolactate => (2R)-3-Sulfolactate. (2R)-O-Phospho-3-sulfolactate + H2O <=> (2R)-3-Sulfolactate + Orthophosphate (R05789, EC 3.1.3.71). Catalysed by 2-phosphosulfolactate phosphatase: SLINC_5079, SLINC_5389.
* (2R)-3-Sulfolactate => 3-Sulfopyruvate. (2R)-3-Sulfolactate + NAD+ <=> 3-Sulfopyruvate + NADH + H+ (R07136, EC 1.1.1.37). Catalysed by malate dehydrogenase: SLINC_5195.
* D-Fructose 1,6-bisphosphate => D-Fructose 6-phosphate. D-Fructose 1,6-bisphosphate + H2O <=> D-Fructose 6-phosphate + Orthophosphate (R00762, EC 3.1.3.11). Catalysed by fructose-1,6-bisphosphatase II: SLINC_5434.
* L-Serine => 5,10-Methylenetetrahydromethanopterin. L-Serine + 5,6,7,8-Tetrahydromethanopterin <=> 5,10-Methylenetetrahydromethanopterin + Glycine + H2O (R09099, EC 2.1.2.1). Catalysed by glycine hydroxymethyltransferase: SLINC_5211, SLINC_5755, SLINC_5901, SLINC_8176.
* 2-Phospho-D-glycerate <=> 3-Phospho-D-glycerate (R01518, EC 5.4.2.11). Catalysed by 2,3-bisphosphoglycerate-dependent phosphoglycerate mutase: SLINC_3911.
* Phosphoenolpyruvate => Enolpyruvoyl-2-diphospho-5'-guanosine. Phosphoenolpyruvate + GTP <=> Enolpyruvoyl-2-diphospho-5'-guanosine + Diphosphate (R12646, EC 2.7.7.105). Catalysed by 2-phospho-L-lactate/phosphoenolpyruvate guanylyltransferase: SLINC_5998.
* Enolpyruvoyl-2-diphospho-5'-guanosine + 7,8-Didemethyl-8-hydroxy-5-deazariboflavin => Dehydro coenzyme F420-0. Enolpyruvoyl-2-diphospho-5'-guanosine + 7,8-Didemethyl-8-hydroxy-5-deazariboflavin <=> GMP + Dehydro coenzyme F420-0 (R12648, EC 2.7.8.28). Catalysed by LPPG:FO 2-phospho-L-lactate transferase: SLINC_3442.
* Dehydro coenzyme F420-0 => Coenzyme F420-0. Coenzyme F420-0 + FMN <=> Dehydro coenzyme F420-0 + Reduced FMN (R12720, EC 1.3.8.17). Catalysed by dehydro coenzyme F420 reductase / coenzyme F420-0:L-glutamate ligase / coenzyme F420-1:gamma-L-glutamate ligase: SLINC_3443.
* Formate => CO2. Formate + NAD+ <=> H+ + CO2 + NADH (R00519, EC 1.17.1.9). Catalysed by formate dehydrogenase subunit gamma: SLINC_1914.
* Formaldehyde => Formate. Formaldehyde + NAD+ + H2O <=> Formate + NADH + H+ (R00604, EC 1.2.1.46). Catalysed by glutathione-independent formaldehyde dehydrogenase: SLINC_2273.
* S-(Hydroxymethyl)glutathione => S-Formylglutathione. S-(Hydroxymethyl)glutathione + NAD+ <=> S-Formylglutathione + NADH + H+ (R06983, EC 1.1.1.284). Catalysed by S-(hydroxymethyl)glutathione dehydrogenase / alcohol dehydrogenase: SLINC_1943, SLINC_2639.

The pathway described above: Methane metabolism - Streptomyces lincolnensis
KEGG pathway sls00680
Class: Metabolism > Energy metabolism

Modules complete in this genome
* Serine biosynthesis, glycerate-3P => serine (M00020)
